# Fatty acid biosynthesis - Rhodopseudomonas sp. BAL398
KEGG pathway rhol00061
Organism: Rhodopseudomonas sp. BAL398 (Prokaryotes > Bacteria > Alphaproteobacteria > Rhodopseudomonas)
Derived from the reference map by orthology, which does not show that the pathway is active here.
Only part of this genome's gene assignments is listed here.
Class: Metabolism > Lipid metabolism

[Fatty acid biosynthesis, elongation (module M00083, complete in this genome)]
1. Acetyl-[acyl-carrier protein] + Malonyl-[acyl-carrier protein] => Acetoacetyl-[acp]. Acetyl-[acyl-carrier protein] + Malonyl-[acyl-carrier protein] <=> Acetoacetyl-[acp] + CO2 + Acyl-carrier protein (R04355, EC 2.3.1.41). Catalysed by 3-oxoacyl-[acyl-carrier-protein] synthase I: fabB (RBJ75_18715).
2. Acetoacetyl-[acp] <=> (3R)-3-Hydroxybutanoyl-[acyl-carrier protein]. (3R)-3-Hydroxybutanoyl-[acyl-carrier protein] + NADP+ <=> Acetoacetyl-[acp] + NADPH + H+ (R04533, EC 1.1.1.100). Catalysed by 3-oxoacyl-[acyl-carrier protein] reductase: RBJ75_03350, RBJ75_08650, RBJ75_15895, RBJ75_22900.
3. (3R)-3-Hydroxybutanoyl-[acyl-carrier protein] <=> But-2-enoyl-[acyl-carrier protein]. (3R)-3-Hydroxybutanoyl-[acyl-carrier protein] <=> But-2-enoyl-[acyl-carrier protein] + H2O (R04428, EC 4.2.1.59). Catalysed by 3-hydroxyacyl-[acyl-carrier protein] dehydratase / trans-2-decenoyl-[acyl-carrier protein] isomerase: fabA (RBJ75_18720).
4. But-2-enoyl-[acyl-carrier protein] <=> Butyryl-[acp]. Butyryl-[acp] + NAD+ <=> But-2-enoyl-[acyl-carrier protein] + NADH + H+ (R04429, EC 1.3.1.9). Catalysed by enoyl-[acyl-carrier protein] reductase I: fabI (RBJ75_16755), fabI (RBJ75_18710), fabI (RBJ75_25740), fabI (RBJ75_27260). Alternatively: Butyryl-[acp] + NADP+ <=> But-2-enoyl-[acyl-carrier protein] + NADPH + H+ (R04430, EC 1.3.1.10). Catalysed by enoyl-[acyl-carrier protein] reductase I: fabI.
5. Butyryl-[acp] + Malonyl-[acyl-carrier protein] => 3-Oxohexanoyl-[acp]. Butyryl-[acp] + Malonyl-[acyl-carrier protein] <=> 3-Oxohexanoyl-[acp] + CO2 + Acyl-carrier protein (R04952, EC 2.3.1.41). Catalysed by 3-oxoacyl-[acyl-carrier-protein] synthase I: fabB.
6. 3-Oxohexanoyl-[acp] <=> (3R)-3-Hydroxyhexanoyl-[acyl-carrier protein]. (3R)-3-Hydroxyhexanoyl-[acyl-carrier protein] + NADP+ <=> 3-Oxohexanoyl-[acp] + NADPH + H+ (R04953, EC 1.1.1.100). Catalysed by 3-oxoacyl-[acyl-carrier protein] reductase: RBJ75_03350, RBJ75_08650, RBJ75_15895, RBJ75_22900.
7. (3R)-3-Hydroxyhexanoyl-[acyl-carrier protein] <=> trans-Hex-2-enoyl-[acp]. (3R)-3-Hydroxyhexanoyl-[acyl-carrier protein] <=> trans-Hex-2-enoyl-[acp] + H2O (R04954, EC 4.2.1.59). Catalysed by 3-hydroxyacyl-[acyl-carrier protein] dehydratase / trans-2-decenoyl-[acyl-carrier protein] isomerase: fabA.
8. trans-Hex-2-enoyl-[acp] <=> Hexanoyl-[acp]. Hexanoyl-[acp] + NAD+ <=> trans-Hex-2-enoyl-[acp] + NADH + H+ (R04955, EC 1.3.1.9). Catalysed by enoyl-[acyl-carrier protein] reductase I: fabI. Alternatively: Hexanoyl-[acp] + NADP+ <=> trans-Hex-2-enoyl-[acp] + NADPH + H+ (R04956, EC 1.3.1.10). Catalysed by enoyl-[acyl-carrier protein] reductase I: fabI.
9. Hexanoyl-[acp] + Malonyl-[acyl-carrier protein] => 3-Oxooctanoyl-[acp]. Hexanoyl-[acp] + Malonyl-[acyl-carrier protein] <=> 3-Oxooctanoyl-[acp] + CO2 + Acyl-carrier protein (R04957, EC 2.3.1.41). Catalysed by 3-oxoacyl-[acyl-carrier-protein] synthase I: fabB.
10. 3-Oxooctanoyl-[acp] <=> (3R)-3-Hydroxyoctanoyl-[acyl-carrier protein]. (3R)-3-Hydroxyoctanoyl-[acyl-carrier protein] + NADP+ <=> 3-Oxooctanoyl-[acp] + NADPH + H+ (R04536, EC 1.1.1.100). Catalysed by 3-oxoacyl-[acyl-carrier protein] reductase: RBJ75_03350, RBJ75_08650, RBJ75_15895, RBJ75_22900.
11. (3R)-3-Hydroxyoctanoyl-[acyl-carrier protein] <=> trans-Oct-2-enoyl-[acp]. (3R)-3-Hydroxyoctanoyl-[acyl-carrier protein] <=> trans-Oct-2-enoyl-[acp] + H2O (R04537, EC 4.2.1.59). Catalysed by 3-hydroxyacyl-[acyl-carrier protein] dehydratase / trans-2-decenoyl-[acyl-carrier protein] isomerase: fabA.
12. trans-Oct-2-enoyl-[acp] <=> Octanoyl-[acp]. Octanoyl-[acp] + NAD+ <=> trans-Oct-2-enoyl-[acp] + NADH + H+ (R04958, EC 1.3.1.9). Catalysed by enoyl-[acyl-carrier protein] reductase I: fabI. Alternatively: Octanoyl-[acp] + NADP+ <=> trans-Oct-2-enoyl-[acp] + NADPH + H+ (R04959, EC 1.3.1.10). Catalysed by enoyl-[acyl-carrier protein] reductase I: fabI.
13. Octanoyl-[acp] + Malonyl-[acyl-carrier protein] => 3-Oxodecanoyl-[acp]. Octanoyl-[acp] + Malonyl-[acyl-carrier protein] <=> 3-Oxodecanoyl-[acp] + CO2 + Acyl-carrier protein (R04960, EC 2.3.1.41). Catalysed by 3-oxoacyl-[acyl-carrier-protein] synthase I: fabB.
14. 3-Oxodecanoyl-[acp] <=> (3R)-3-Hydroxydecanoyl-[acyl-carrier protein]. (3R)-3-Hydroxydecanoyl-[acyl-carrier protein] + NADP+ <=> 3-Oxodecanoyl-[acp] + NADPH (R04534, EC 1.1.1.100). Catalysed by 3-oxoacyl-[acyl-carrier protein] reductase: RBJ75_03350, RBJ75_08650, RBJ75_15895, RBJ75_22900.
15. (3R)-3-Hydroxydecanoyl-[acyl-carrier protein] <=> trans-Dec-2-enoyl-[acp]. (3R)-3-Hydroxydecanoyl-[acyl-carrier protein] <=> trans-Dec-2-enoyl-[acp] + H2O (R04535, EC 4.2.1.59). Catalysed by 3-hydroxyacyl-[acyl-carrier protein] dehydratase / trans-2-decenoyl-[acyl-carrier protein] isomerase: fabA.
16. trans-Dec-2-enoyl-[acp] <=> Decanoyl-[acp]. Decanoyl-[acp] + NAD+ <=> trans-Dec-2-enoyl-[acp] + NADH + H+ (R04961, EC 1.3.1.9). Catalysed by enoyl-[acyl-carrier protein] reductase I: fabI. Alternatively: Decanoyl-[acp] + NADP+ <=> trans-Dec-2-enoyl-[acp] + NADPH + H+ (R04962, EC 1.3.1.10). Catalysed by enoyl-[acyl-carrier protein] reductase I: fabI.
17. Decanoyl-[acp] + Malonyl-[acyl-carrier protein] => 3-Oxododecanoyl-[acp]. Decanoyl-[acp] + Malonyl-[acyl-carrier protein] <=> 3-Oxododecanoyl-[acp] + CO2 + Acyl-carrier protein (R04963, EC 2.3.1.41). Catalysed by 3-oxoacyl-[acyl-carrier-protein] synthase I: fabB.
18. 3-Oxododecanoyl-[acp] <=> (3R)-3-Hydroxydodecanoyl-[acyl-carrier protein]. (3R)-3-Hydroxydodecanoyl-[acyl-carrier protein] + NADP+ <=> 3-Oxododecanoyl-[acp] + NADPH + H+ (R04964, EC 1.1.1.100). Catalysed by 3-oxoacyl-[acyl-carrier protein] reductase: RBJ75_03350, RBJ75_08650, RBJ75_15895, RBJ75_22900.
19. (3R)-3-Hydroxydodecanoyl-[acyl-carrier protein] <=> trans-Dodec-2-enoyl-[acp]. (3R)-3-Hydroxydodecanoyl-[acyl-carrier protein] <=> trans-Dodec-2-enoyl-[acp] + H2O (R04965, EC 4.2.1.59). Catalysed by 3-hydroxyacyl-[acyl-carrier protein] dehydratase / trans-2-decenoyl-[acyl-carrier protein] isomerase: fabA.
20. trans-Dodec-2-enoyl-[acp] <=> Dodecanoyl-[acyl-carrier protein]. Dodecanoyl-[acyl-carrier protein] + NAD+ <=> trans-Dodec-2-enoyl-[acp] + NADH + H+ (R04724, EC 1.3.1.9). Catalysed by enoyl-[acyl-carrier protein] reductase I: fabI. Alternatively: Dodecanoyl-[acyl-carrier protein] + NADP+ <=> trans-Dodec-2-enoyl-[acp] + NADPH + H+ (R04725, EC 1.3.1.10). Catalysed by enoyl-[acyl-carrier protein] reductase I: fabI.
21. Dodecanoyl-[acyl-carrier protein] + Malonyl-[acyl-carrier protein] => 3-Oxotetradecanoyl-[acp]. Dodecanoyl-[acyl-carrier protein] + Malonyl-[acyl-carrier protein] <=> 3-Oxotetradecanoyl-[acp] + CO2 + Acyl-carrier protein (R04726, EC 2.3.1.41). Catalysed by 3-oxoacyl-[acyl-carrier-protein] synthase I: fabB.
22. 3-Oxotetradecanoyl-[acp] <=> (3R)-3-Hydroxytetradecanoyl-[acyl-carrier protein]. (3R)-3-Hydroxytetradecanoyl-[acyl-carrier protein] + NADP+ <=> 3-Oxotetradecanoyl-[acp] + NADPH + H+ (R04566, EC 1.1.1.100). Catalysed by 3-oxoacyl-[acyl-carrier protein] reductase: RBJ75_03350, RBJ75_08650, RBJ75_15895, RBJ75_22900.
23. (3R)-3-Hydroxytetradecanoyl-[acyl-carrier protein] <=> trans-Tetradec-2-enoyl-[acp]. (3R)-3-Hydroxytetradecanoyl-[acyl-carrier protein] <=> trans-Tetradec-2-enoyl-[acp] + H2O (R04568, EC 4.2.1.59). Catalysed by 3-hydroxyacyl-[acyl-carrier protein] dehydratase / trans-2-decenoyl-[acyl-carrier protein] isomerase: fabA.
24. trans-Tetradec-2-enoyl-[acp] <=> Tetradecanoyl-[acp]. Tetradecanoyl-[acp] + NAD+ <=> trans-Tetradec-2-enoyl-[acp] + NADH + H+ (R04966, EC 1.3.1.9). Catalysed by enoyl-[acyl-carrier protein] reductase I: fabI. Alternatively: Tetradecanoyl-[acp] + NADP+ <=> trans-Tetradec-2-enoyl-[acp] + NADPH + H+ (R04967, EC 1.3.1.10). Catalysed by enoyl-[acyl-carrier protein] reductase I: fabI.
25. Tetradecanoyl-[acp] + Malonyl-[acyl-carrier protein] => 3-Oxohexadecanoyl-[acp]. Tetradecanoyl-[acp] + Malonyl-[acyl-carrier protein] <=> 3-Oxohexadecanoyl-[acp] + CO2 + Acyl-carrier protein (R04968, EC 2.3.1.41). Catalysed by 3-oxoacyl-[acyl-carrier-protein] synthase I: fabB.
26. 3-Oxohexadecanoyl-[acp] <=> (3R)-3-Hydroxypalmitoyl-[acyl-carrier protein]. (3R)-3-Hydroxypalmitoyl-[acyl-carrier protein] + NADP+ <=> 3-Oxohexadecanoyl-[acp] + NADPH + H+ (R04543, EC 1.1.1.100). Catalysed by 3-oxoacyl-[acyl-carrier protein] reductase: RBJ75_03350, RBJ75_08650, RBJ75_15895, RBJ75_22900.
27. (3R)-3-Hydroxypalmitoyl-[acyl-carrier protein] <=> trans-Hexadec-2-enoyl-[acp]. (3R)-3-Hydroxypalmitoyl-[acyl-carrier protein] <=> trans-Hexadec-2-enoyl-[acp] + H2O (R04544, EC 4.2.1.59). Catalysed by 3-hydroxyacyl-[acyl-carrier protein] dehydratase / trans-2-decenoyl-[acyl-carrier protein] isomerase: fabA.
28. trans-Hexadec-2-enoyl-[acp] <=> Hexadecanoyl-[acp]. Hexadecanoyl-[acp] + NAD+ <=> trans-Hexadec-2-enoyl-[acp] + NADH + H+ (R04969, EC 1.3.1.9). Catalysed by enoyl-[acyl-carrier protein] reductase I: fabI. Alternatively: Hexadecanoyl-[acp] + NADP+ <=> trans-Hexadec-2-enoyl-[acp] + NADPH + H+ (R04970, EC 1.3.1.10). Catalysed by enoyl-[acyl-carrier protein] reductase I: fabI.

[Further reactions]
* Acetyl-CoA <=> Malonyl-CoA. ATP + Acetyl-CoA + HCO3- <=> ADP + Orthophosphate + Malonyl-CoA (R00742, EC 6.4.1.2). Catalysed by acetyl-CoA carboxylase, biotin carboxylase subunit: accC (RBJ75_03665); acetyl-CoA carboxylase carboxyl transferase subunit beta: accD (RBJ75_18850); acetyl-CoA carboxylase biotin carboxyl carrier protein: accB (RBJ75_03670).
* Malonyl-CoA => Malonyl-[acyl-carrier protein]. Malonyl-CoA + Acyl-carrier protein <=> CoA + Malonyl-[acyl-carrier protein] (R01626, EC 2.3.1.39). Catalysed by [acyl-carrier-protein] S-malonyltransferase: fabD (RBJ75_07145).
* Hexadecanoic acid => Palmitoyl-CoA. ATP + Hexadecanoic acid + CoA <=> AMP + Palmitoyl-CoA + Diphosphate (R01280, EC 6.2.1.3). Catalysed by long-chain-fatty-acid---CoA ligase: RBJ75_09295, RBJ75_11440, RBJ75_26525.
* Acyl-[acyl-carrier protein] + Malonyl-[acyl-carrier protein] => 3-Oxoacyl-[acyl-carrier protein]. Acyl-[acyl-carrier protein] + Malonyl-[acyl-carrier protein] <=> 3-Oxoacyl-[acyl-carrier protein] + CO2 + Acyl-carrier protein (R02768, EC 2.3.1.41). Catalysed by 3-oxoacyl-[acyl-carrier-protein] synthase I: fabB.
* 3-Oxoacyl-[acyl-carrier protein] <=> (3R)-3-Hydroxyacyl-[acyl-carrier protein]. (3R)-3-Hydroxyacyl-[acyl-carrier protein] + NADP+ <=> 3-Oxoacyl-[acyl-carrier protein] + NADPH + H+ (R02767, EC 1.1.1.100). Catalysed by 3-oxoacyl-[acyl-carrier protein] reductase: RBJ75_03350, RBJ75_08650, RBJ75_15895, RBJ75_22900.
* (3R)-3-Hydroxyacyl-[acyl-carrier protein] <=> trans-2,3-Dehydroacyl-[acyl-carrier protein]. (3R)-3-Hydroxyacyl-[acyl-carrier protein] <=> trans-2,3-Dehydroacyl-[acyl-carrier protein] + H2O (R10208, EC 4.2.1.59). Catalysed by 3-hydroxyacyl-[acyl-carrier protein] dehydratase / trans-2-decenoyl-[acyl-carrier protein] isomerase: fabA.
* trans-2,3-Dehydroacyl-[acyl-carrier protein] <=> Acyl-[acyl-carrier protein]. Acyl-[acyl-carrier protein] + NAD+ <=> trans-2,3-Dehydroacyl-[acyl-carrier protein] + NADH + H+ (R01403, EC 1.3.1.9). Catalysed by enoyl-[acyl-carrier protein] reductase I: fabI.
* trans-2,3-Dehydroacyl-[acyl-carrier protein] <=> Acyl-[acyl-carrier protein]. Acyl-[acyl-carrier protein] + NADP+ <=> trans-2,3-Dehydroacyl-[acyl-carrier protein] + NADPH + H+ (R01404, EC 1.3.1.10). Catalysed by enoyl-[acyl-carrier protein] reductase I: fabI.
* Hexadecanoyl-[acp] + Malonyl-[acyl-carrier protein] => 3-Oxostearoyl-[acp]. Hexadecanoyl-[acp] + Malonyl-[acyl-carrier protein] <=> 3-Oxostearoyl-[acp] + Acyl-carrier protein + CO2 (R07762, EC 2.3.1.41). Catalysed by 3-oxoacyl-[acyl-carrier-protein] synthase I: fabB.
* 3-Oxostearoyl-[acp] <=> (3R)-3-Hydroxyoctadecanoyl-[acyl-carrier protein]. 3-Oxostearoyl-[acp] + NADPH + H+ <=> (3R)-3-Hydroxyoctadecanoyl-[acyl-carrier protein] + NADP+ (R07763, EC 1.1.1.100). Catalysed by 3-oxoacyl-[acyl-carrier protein] reductase: RBJ75_03350, RBJ75_08650, RBJ75_15895, RBJ75_22900.
* (2E)-Octadecenoyl-[acp] <=> Octadecanoyl-[acyl-carrier protein]. (2E)-Octadecenoyl-[acp] + NADH + H+ <=> Octadecanoyl-[acyl-carrier protein] + NAD+ (R07765, EC 1.3.1.9). Catalysed by enoyl-[acyl-carrier protein] reductase I: fabI.
* trans-Dec-2-enoyl-[acp] <=> cis-Dec-3-enoyl-[acp] (R07639, EC 5.3.3.14). Catalysed by 3-hydroxyacyl-[acyl-carrier protein] dehydratase / trans-2-decenoyl-[acyl-carrier protein] isomerase: fabA.
* Long-chain fatty acid => Long-chain acyl-CoA. ATP + Long-chain fatty acid + CoA <=> AMP + Diphosphate + Long-chain acyl-CoA (R00390, EC 6.2.1.3). Catalysed by long-chain-fatty-acid---CoA ligase: RBJ75_09295, RBJ75_11440, RBJ75_26525.

[Modules complete in this genome]
* beta-Oxidation, acyl-CoA synthesis (M00086)
* Fatty acid biosynthesis, elongation (M00083)
